Organism: Arabidopsis thaliana
Source: MapMan bin assignment (MapMan store resource 532)

Genes assigned to this bin (2):
- alpha-ADR (alpha-adaptin)
- AT5G22780 (Adaptor protein complex AP-2, alpha subunit)

MapMan bin: Vesicle trafficking > multi-pathway trafficking regulation > clathrin coated vesicle (CCV) machinery > AP-2 cargo adaptor complex > large subunit alpha (AP2A)
Identifier: 22.5.1.3.1
Parent bin: Vesicle trafficking > multi-pathway trafficking regulation > clathrin coated vesicle (CCV) machinery > AP-2 cargo adaptor complex
